L-leucine degradation in Reticulomyxa filosa

Class: Amino-acid degradation. Proteins placed by automatic annotation (unreviewed entries).

Sub-pathway: (S)-3-hydroxy-3-methylglutaryl-CoA from 3-isovaleryl-CoA
Step 2 of 3: methylcrotonoyl-CoA carboxylase (EC 6.4.1.4). Genes: RFI_33412 (X6LTD3), RFI_03371 (X6P6B6)
  3-methylbut-2-enoyl-CoA + hydrogencarbonate + ATP = 3-methyl-(2E)-glutaconyl-CoA + ADP + phosphate + H(+) [RHEA:13589]
